Organism: Setaria viridis
Source: MapMan bin assignment (PLAZA 5.0)

ATG9-2-18 complex (9):
- LOC117837482 (autophagy-related protein 9)
- LOC117838868 (autophagy-related protein 9)
- LOC117841078 (autophagy-related protein 18b)
- LOC117848008 (autophagy-related protein 18h)
- LOC117848978 (autophagy-related protein 18d)
- LOC117854183 (autophagy-related protein 2)
- LOC117855420 (autophagy-related protein 18f)
- LOC117856131 (autophagy-related protein 18d)
- LOC117858886 (autophagy-related protein 18a)

ATG9-transport factor (1):
LOC117838536

MapMan bin: Protein homeostasis > autophagy > phagophore expansion > membrane shuttling
Identifier: 19.3.3.5
Parent bin: Protein homeostasis > autophagy > phagophore expansion
Child terms with annotated genes: Protein homeostasis > autophagy > phagophore expansion > membrane shuttling > ATG9-2-18 membrane-recruiting complex (9); Protein homeostasis > autophagy > phagophore expansion > membrane shuttling > ATG9-transport factor (ATG27) (1)
